heterolactic fermentation in Aureococcus anophagefferens
Subsystem of phaeogem Aureococcus anophagefferens, a genome-scale metabolic model of Aureococcus anophagefferens. It holds 15 reactions and 87 genes.

1. 2-Phospho-D-glycerate hydro-lyase (2PGADEHYDRAT-RXN)
   2-phospho-D-glycerate ⇌ phosphoenolpyruvate + H2O  (cytosol)
   Genes: (EGB08333) or (EGB09778) or (EGB04440) or (EGB13011)

2. ATP:pyruvate O2-phosphotransferase (PEPDEPHOS-RXN)
   H+ + phosphoenolpyruvate + ADP → pyruvate + ATP  (cytosol)
   Genes: (EGB09412 and EGB08740) or (EGB05557) or (EGB06755 and EGB09670) or (EGB05272) or (EGB10034) or (EGB13191)

3. D-lactate dehydrogenase (DLACTDEHYDROGNAD-RXN)
   (R)-lactate + NAD+ ⇌ pyruvate + NADH + H+  (cytosol)
   Genes: EGB10897

4. Ethanol:NAD+ oxidoreductase (ALCOHOL-DEHYDROG-RXN)
   ethanol + NAD+ ⇌ acetaldehyde + NADH + H+  (cytosol)
   Genes: (EGB06272 and EGB11115) or (EGB05358) or (EGB08687) or (EGB11924 and EGB09543) or (EGB03972) or (EGB12733)

5. ATP:D-fructose 6-phosphotransferase (FRUCTOKINASE-RXN)
   β-D-fructofuranose + ATP → H+ + β-D-fructofuranose 6-phosphate + ADP  (cytosol)
   Genes: (EGB04415) or (EGB11099) or (EGB09445) or (EGB07016) or (EGB12006)

6. beta-D-Glucose 6-phosphate ketol-isomerase (PGLUCISOM-RXN)
   α-D-glucose 6-phosphate ⇌ β-D-fructofuranose 6-phosphate  (cytosol)
   Genes: (EGB11963) or (EGB11550) or (EGB06990) or (EGB08936)

7. D-Glyceraldehyde-3-phosphate:NAD+ oxidoreductase(phosphorylating) (GAPOXNPHOSPHN-RXN)
   D-glyceraldehyde 3-phosphate + phosphate + NAD+ ⇌ H+ + 3-phospho-D-glyceroyl phosphate + NADH  (cytosol)
   Genes: (EGB10910) or (EGB13195) or (EGB04923) or (EGB05380 and EGB03062) or (EGB07870) or (EGB05149)

8. ATP:3-phospho-D-glycerate 1-phosphotransferase (PHOSGLYPHOS-RXN)
   3-phospho-D-glycerate + ATP ⇌ 3-phospho-D-glyceroyl phosphate + ADP  (cytosol)
   Genes: (EGB06845) or (EGB09450) or (EGB10290) or (EGB10845) or (EGB09152) or (EGB11162) or (EGB07870)

9. ATP:D-glucose 6-phosphotransferase (GLUCOKIN-RXN)
   D-glucopyranose + ATP → D-glucopyranose 6-phosphate + ADP + H+  (cytosol)
   Genes: (EGB09445) or (EGB05463 and EGB03638) or (EGB11099) or (EGB06185) or (EGB12006)

10. D-Glucose-6-phosphate:NADP+ 1-oxoreductase (GLU6PDEHYDROG-RXN)
   D-glucopyranose 6-phosphate + NADP+ → 6-phospho D-glucono-1,5-lactone + NADPH + H+  (cytosol)
   Genes: (EGB12640) or (EGB03689 and EGB02567 and EGB13092) or (EGB11231)

11. 6-Phospho-D-glucono-1,5-lactone lactonohydrolase (6PGLUCONOLACT-RXN)
   6-phospho D-glucono-1,5-lactone + H2O → H+ + D-gluconate 6-phosphate  (cytosol)
   Genes: (EGB02346) or (EGB12980) or (EGB02771 and EGB06138 and EGB02770) or (EGB03689 and EGB02567 and EGB13092)

12. phosphogluconate dehydrogenase [NAD(P)+-dependent, decarboxylating] (6PGLUCONDEHYDROG-RXN)
   D-gluconate 6-phosphate + NAD(P)+ → D-ribulose 5-phosphate + CO2 + NAD(P)H  (cytosol)
   Genes: (EGB07992) or (EGB10726) or (EGB06329)

13. D-Ribulose-5-phosphate 3-epimerase (RIBULP3EPIM-RXN)
   D-ribulose 5-phosphate ⇌ D-xylulose 5-phosphate  (cytosol)
   Genes: (EGB03938 and EGB03298) or (EGB08183) or (EGB06788 and EGB08183) or (EGB08554) or (EGB10581)

14. Acetyl-CoA:orthophosphate acetyltransferase (PHOSACETYLTRANS-RXN)
   phosphate + acetyl-CoA ⇌ acetyl phosphate + CoA  (cytosol)
   Genes: EGB10588

15. 2-Phospho-D-glycerate 2,3-phosphomutase (RXN-15513)
   2-phospho-D-glycerate ⇌ 3-phospho-D-glycerate  (cytosol)
   Genes: (EGB09570) or (EGB10687 and EGB02990 and EGB08396 and EGB11330 and EGB07387) or (EGB12718) or (EGB03220 and EGB03219) or (EGB04852 and EGB05650 and EGB02652) or (EGB05651) or (EGB06466) or (EGB12819) or (EGB02618) or (EGB13012) or (EGB04853) or (EGB06130) or (EGB10307) or (EGB04458)

Genes: EGB08333, EGB09778, EGB04440, EGB13011, EGB07992, EGB10726, EGB06329, EGB02346, EGB12980, EGB02771, EGB06138, EGB02770, EGB03689, EGB02567, EGB13092, EGB06272, EGB11115, EGB05358, EGB08687, EGB11924, EGB09543, EGB03972, EGB12733, EGB10897, EGB04415, EGB11099, EGB09445, EGB07016, EGB12006, EGB10910, EGB13195, EGB04923, EGB05380, EGB03062, EGB07870, EGB05149, EGB12640, EGB11231, EGB05463, EGB03638, EGB06185, EGB09412, EGB08740, EGB05557, EGB06755, EGB09670, EGB05272, EGB10034, EGB13191, EGB11963, EGB11550, EGB06990, EGB08936, EGB10588, EGB06845, EGB09450, EGB10290, EGB10845, EGB09152, EGB11162, EGB03938, EGB03298, EGB08183, EGB06788, EGB08554, EGB10581, EGB09570, EGB10687, EGB02990, EGB08396, EGB11330, EGB07387, EGB12718, EGB03220, EGB03219, EGB04852, EGB05650, EGB02652, EGB05651, EGB06466, EGB12819, EGB02618, EGB13012, EGB04853, EGB06130, EGB10307, EGB04458